Glycolipid desaturation

Organism: Helianthus annuus
Source: Plant Reactome R-HAN-1119300

Inferred computationally, by protein orthology, from the curated rice pathway; names of forms and residue numbers follow that pathway's proteins.

Parent pathway: Fatty acid and lipid metabolism

Steps, following the curated links (steps without a link are placed after those that make their inputs):

(1) 18:1-16:1-MGDG->18:2-16:1-MGDG
Equation: 18:1-16:1-MGDG -> 18:2-16:1-MGDG
Takes place in: cytosol
Enzyme or catalyst: Omega-6-fatty acid desaturase, omega-6 fatty acid desaturase activity
Where:
  Omega-6-fatty acid desaturase = any of Homologues of fatty acid desaturase (LOC_OS07G23410.1), LOC110886589
  Homologues of fatty acid desaturase (LOC_OS07G23410.1) = any of LOC110868684, LOC110879372, LOC110939886, LOC110865239, LOC110938218, LOC110938221, HanXRQr2_Chr06g0256441, LOC110867681, LOC110939961, LOC110894444, LOC110897316, LOC110939887, LOC110904312, LOC110938220, LOC110865032, LOC110865281, LOC110897568, LOC110865284, LOC110865277, LOC110894736, LOC110865285, LOC110865031, HanXRQr2_Chr06g0239161, HanXRQr2_Chr06g0256551, LOC110865236, HanXRQr2_Chr12g0537871, LOC110897314, LOC110897319, LOC110939971
Leads to: step 2

(2) 18:2-16:1-MGDG->18:3-16:1-MGDG
Equation: 18:2-16:1-MGDG -> 18:3-16:1-MGDG
Takes place in: cytosol
Enzyme or catalyst: Omega-3 fatty acid desaturase, omega-3 fatty acid desaturase activity (EC 1.14.99)
Where:
  Omega-3 fatty acid desaturase = any of Homologues of omega-3 fatty acid desaturase (LOC_OS07G49310.1), Homologues of omega-3 fatty acid desaturase (LOC_OS11G01340.1)
  Homologues of omega-3 fatty acid desaturase (LOC_OS07G49310.1) = any of LOC110872729, LOC110885030, LOC110922364, LOC110868972
  Homologues of omega-3 fatty acid desaturase (LOC_OS11G01340.1) = any of LOC110907224, LOC110878910, LOC110868642, LOC110872089
Leads to: step 3

(3) 18:3-16:1-MGDG->18:3-16:2-MGDG
Equation: 18:3-16:1-MGDG -> 18:3-16:2-MGDG
Takes place in: cytosol
Enzyme or catalyst: Omega-6-fatty acid desaturase, omega-6 fatty acid desaturase activity
Leads to: step 8

(4) 18:2-16:1-MGDG->18:2-16:2-MGDG
Equation: 18:2-16:1-MGDG -> 18:2-16:2-MGDG
Takes place in: cytosol
Enzyme or catalyst: Omega-6-fatty acid desaturase, omega-6 fatty acid desaturase activity
Leads to: step 9

(5) 18:1-16:1-MGDG->18:1-16:2-MGDG
Equation: 18:1-16:1-MGDG -> 18:1-16:2-MGDG
Takes place in: cytosol
Enzyme or catalyst: Omega-6-fatty acid desaturase, omega-6 fatty acid desaturase activity
Leads to: step 10, step 6

(6) 18:1-16:2-MGDG->18:2-16:2-MGDG
Equation: 18:1-16:2-MGDG -> 18:2-16:2-MGDG
Takes place in: cytosol
Enzyme or catalyst: Omega-6-fatty acid desaturase, omega-6 fatty acid desaturase activity
Leads to: step 9, step 7

(7) 18:2-16:2-MGDG->18:3-16:2-MGDG
Equation: 18:2-16:2-MGDG -> 18:3-16:2-MGDG
Takes place in: cytosol
Enzyme or catalyst: Omega-3 fatty acid desaturase, omega-3 fatty acid desaturase activity (EC 1.14.99)
Leads to: step 8

(8) 18:3-16:2-MGDG->18:3-16:3-MGDG
Equation: 18:3-16:2-MGDG -> 18:3-16:3-MGDG
Takes place in: cytosol
Enzyme or catalyst: Omega-3 fatty acid desaturase, omega-3 fatty acid desaturase activity (EC 1.14.99)

(9) 18:2-16:2-MGDG->18:2-16:3-MGDG
Equation: 18:2-16:2-MGDG -> 18:2-16:3-MGDG
Takes place in: cytosol
Enzyme or catalyst: Omega-3 fatty acid desaturase, omega-3 fatty acid desaturase activity (EC 1.14.99)
Leads to: step 12

(10) 18:1-16:2-MGDG->18:1-16:3-MGDG
Equation: 18:1-16:2-MGDG -> 18:1-16:3-MGDG
Takes place in: cytosol
Enzyme or catalyst: Omega-3 fatty acid desaturase, omega-3 fatty acid desaturase activity (EC 1.14.99)
Leads to: step 11

(11) 18:1-16:3-MGDG->18:2-16:3-MGDG
Equation: 18:1-16:3-MGDG -> 18:2-16:3-MGDG
Takes place in: cytosol
Enzyme or catalyst: Omega-6-fatty acid desaturase, omega-6 fatty acid desaturase activity
Leads to: step 12

(12) 18:2-16:3-MGDG->18:3-16:3-MGDG
Equation: 18:2-16:3-MGDG -> 18:3-16:3-MGDG
Takes place in: cytosol
Enzyme or catalyst: Omega-3 fatty acid desaturase, omega-3 fatty acid desaturase activity (EC 1.14.99)

(13) 18:1-16:0-MGDG->18:2-16:0-MGDG
Equation: 18:1-16:0-MGDG -> 18:2-16:0-MGDG
Takes place in: cytosol
Enzyme or catalyst: Omega-6-fatty acid desaturase, omega-6 fatty acid desaturase activity
Leads to: step 14

(14) 18:2-16:0-MGDG->18:3-16:0-MGDG
Equation: 18:2-16:0-MGDG -> 18:3-16:0-MGDG
Takes place in: cytosol
Enzyme or catalyst: Omega-3 fatty acid desaturase, omega-3 fatty acid desaturase activity (EC 1.14.99)

(15) 18:2-18:2-DGDG->18:3-18:2-DGDG
Equation: 18:2-18:2-DGDG -> 18:3-18:2-DGDG
Takes place in: cytosol
Enzyme or catalyst: Omega-3 fatty acid desaturase, omega-3 fatty acid desaturase activity (EC 1.14.99)
Leads to: step 16

(16) 18:3-18:2-DGDG->18:3-18:3-DGDG
Equation: 18:3-18:2-DGDG -> 18:3-18:3-DGDG
Takes place in: cytosol
Enzyme or catalyst: Omega-3 fatty acid desaturase, omega-3 fatty acid desaturase activity (EC 1.14.99)

(17) 18:2-18:2-DGDG->18:2-18:3-DGDG
Equation: 18:2-18:2-DGDG -> 18:2-18:3-DGDG
Takes place in: cytosol
Enzyme or catalyst: Omega-3 fatty acid desaturase, omega-3 fatty acid desaturase activity (EC 1.14.99)
Leads to: step 18

(18) 18:2-18:3-DGDG->18:3-18:3-DGDG
Equation: 18:2-18:3-DGDG -> 18:3-18:3-DGDG
Takes place in: cytosol
Enzyme or catalyst: Omega-3 fatty acid desaturase, omega-3 fatty acid desaturase activity (EC 1.14.99)

(19) 18:1-16:0-DGDG->18:2-16:0-DGDG
Equation: 18:1-16:0-DGDG -> 18:2-16:0-DGDG
Takes place in: cytosol
Enzyme or catalyst: Omega-6-fatty acid desaturase, omega-6 fatty acid desaturase activity
Leads to: step 20

(20) 18:2-16:0-DGDG->18:3-16:0-DGDG
Equation: 18:2-16:0-DGDG -> 18:3-16:0-DGDG
Takes place in: cytosol
Enzyme or catalyst: Omega-3 fatty acid desaturase, omega-3 fatty acid desaturase activity (EC 1.14.99)

(21) 18:2-18:2-MGDG->18:2-18:3-MGDG
Equation: 18:2-18:2-MGDG -> 18:2-18:3-MGDG
Takes place in: cytosol
Enzyme or catalyst: Omega-3 fatty acid desaturase, omega-3 fatty acid desaturase activity (EC 1.14.99)
Leads to: step 22

(22) 18:2-18:3-MGDG->18:3-18:3-MGDG
Equation: 18:2-18:3-MGDG -> 18:3-18:3-MGDG
Takes place in: cytosol
Enzyme or catalyst: Omega-3 fatty acid desaturase, omega-3 fatty acid desaturase activity (EC 1.14.99)

(23) 18:2-18:2-MGDG->18:3-18:2-MGDG
Equation: 18:2-18:2-MGDG -> 18:3-18:2-MGDG
Takes place in: cytosol
Enzyme or catalyst: Omega-3 fatty acid desaturase, omega-3 fatty acid desaturase activity (EC 1.14.99)
Leads to: step 24

(24) 18:3-18:2-MGDG->18:3-18:3-MGDG
Equation: 18:3-18:2-MGDG -> 18:3-18:3-MGDG
Takes place in: cytosol
Enzyme or catalyst: Omega-3 fatty acid desaturase, omega-3 fatty acid desaturase activity (EC 1.14.99)

(25) 16:0-18:2-DGDG->16:0-18:3-DGDG
Equation: 16:0-18:2-DGDG -> 16:0-18:3-DGDG
Takes place in: cytosol
Enzyme or catalyst: Omega-3 fatty acid desaturase, omega-3 fatty acid desaturase activity (EC 1.14.99)

Genes (38): HanXRQr2_Chr06g0239161, HanXRQr2_Chr06g0256441, HanXRQr2_Chr06g0256551, HanXRQr2_Chr12g0537871, LOC110865031, LOC110865032, LOC110865236, LOC110865239, LOC110865277, LOC110865281, LOC110865284, LOC110865285, LOC110867681, LOC110868642, LOC110868684, LOC110868972, LOC110872089, LOC110872729, LOC110878910, LOC110879372, LOC110885030, LOC110886589, LOC110894444, LOC110894736, LOC110897314, LOC110897316, LOC110897319, LOC110897568, LOC110904312, LOC110907224, LOC110922364, LOC110938218, LOC110938220, LOC110938221, LOC110939886, LOC110939887, LOC110939961, LOC110939971